Pathway: beta-Lactam resistance - Candidatus Moanibacter tarae
KEGG pathway mtar01501
Organism: Candidatus Moanibacter tarae (Prokaryotes > Bacteria > Verrucomicrobiota > Moanibacter)
Projected from a reference pathway through KEGG orthologs, so not all of it need apply to this organism.
Class: Human Diseases > Drug resistance: antimicrobial

## Interactions and regulation (reference wiring, genes placed by orthology)
* beta-Lactam antibiotics inhibits mrdA, penA and tolC/cusC.
* beta-Lactam antibiotics indirectly activates oppA/oppB/oppC_3.

## Genes
* oppA (DF168_01017): Periplasmic oligopeptide-binding protein [K15580]
* oppB (DF168_00840): Oligopeptide transport system permease protein OppB [K15581]
* oppC_3 (DF168_00839): Oligopeptide transport system permease protein OppC [K15582]
* cusC (DF168_00046): Cation efflux system protein CusC [K18139]
* tolC (DF168_01779): Outer membrane protein TolC [K12340]
* mrdA (DF168_01437): Peptidoglycan D,D-transpeptidase MrdA [K05515; EC 3.4.16.4]
* penA (DF168_01404): putative peptidoglycan D,D-transpeptidase PenA [K03587; EC 3.4.16.4]
